Urea cycle in Rhodoferax antarcticus ANT.BR

Class: Nitrogen metabolism. Proteins placed by automatic annotation (unreviewed entries).

Sub-pathway: L-ornithine and urea from L-arginine
Step 1 of 1: arginase (EC 3.5.3.1). Genes: rocF (BLL52_0848, A0A1Q8YIC8)
  L-arginine + H2O = urea + L-ornithine [RHEA:20569]
